Pathway: RNA polymerase - Corynebacterium glyciniphilum
KEGG pathway cgy03020
Organism: Corynebacterium glyciniphilum (Prokaryotes > Bacteria > Actinomycetota > Corynebacterium)
Projected from a reference pathway through KEGG orthologs, so not all of it need apply to this organism.
Class: Genetic Information Processing > Transcription

Genes
rpoB (CGLY_03425): DNA-directed RNA polymerase, subunit beta [K03043; EC 2.7.7.6]
rpoC (CGLY_03430): DNA-directed RNA polymerase, subunit beta' [K03046; EC 2.7.7.6]
rpoA (CGLY_03900): DNA-directed RNA polymerase, subunit alpha [K03040; EC 2.7.7.6]
CGLY_08355: Putative DNA-directed RNA polymerase subunit omega [K03060; EC 2.7.7.6]
